MapMan bin: 19 > 2 > 3 > 3 > 2 > 1
Species: Solanum tuberosum
Database: MapMan bin assignment (Mercator4 v7, UniTato)
Identifier: 19.2.3.3.2.1
Parent bin: Protein homeostasis > ubiquitin-proteasome system > ubiquitin-fold protein deconjugation > RUB deconjugation > deneddylase activities

Genes assigned to this bin (2):
- Soltu.DM.03G009020
- Soltu.DM.09G014290
